Hormone signaling - Aspergillus oryzae
KEGG pathway aor04081
Organism: Aspergillus oryzae (Eukaryotes > Fungi > Ascomycetes > Eurotiomycetes)
Projected from a reference pathway through KEGG orthologs, so not all of it need apply to this organism.
Class: Environmental Information Processing > Signaling molecules and interaction

## Interactions and regulation (reference wiring, genes placed by orthology)
* Key: -> activation, -| inhibition, => induced expression, =| repressed expression, --- binding, -+- dissociation, ..> indirect effect, -/- lost interaction, ... state change.
* 3',5'-Cyclic AMP -> unnamed protein product
* unnamed protein product -> unnamed protein product

## Genes
* unnamed protein product (AO090120000339): G-protein beta subunit [K04536]
* unnamed protein product (AO090026000426): cAMP-dependent protein kinase catalytic subunit (PKA) [K04345; EC 2.7.11.11]
* unnamed protein product (AO090120000207): cAMP-dependent protein kinase catalytic subunit (PKA) [K04345; EC 2.7.11.11]
* unnamed protein product (AO090012000577): G-protein alpha subunit (small G protein superfamily) [K04630]
* unnamed protein product (AO090012000600): G-protein alpha subunit (small G protein superfamily) [K04630]
* unnamed protein product (AO090038000017): G-protein alpha subunit (small G protein superfamily) [K04630]
* unnamed protein product (AO090010000135): iron transporter [K14685]
* unnamed protein product (AO090120000414): iron transporter [K14685]
* unnamed protein product (AO090003000071): Ras-related small GTPase, Rho type [K04513]
* unnamed protein product (AO090003000602): predicted membrane proteins, contain hemolysin III domain [K07297]
* unnamed protein product (AO090005001584): predicted membrane proteins, contain hemolysin III domain [K07297]
* unnamed protein product (AO090026000756): predicted membrane proteins, contain hemolysin III domain [K07297]
